Organism: Pedobacter metabolipauper. Proteins placed by automatic annotation (unreviewed entries).

Sub-pathway: L-threonine from L-aspartate
Step 1 of 5: aspartate kinase (EC 2.7.2.4). Genes: ATK78_0586 (A0A4R6SY38), ATK78_0075 (A0A4R6SY96)
  L-aspartate + ATP = 4-phospho-L-aspartate + ADP [RHEA:23776]
Step 1 of 5: aspartate kinase (EC 2.7.2.4); homoserine dehydrogenase (EC 1.1.1.3). Genes: ATK78_2257 (A0A4R6SW05)
  L-aspartate + ATP = 4-phospho-L-aspartate + ADP [RHEA:23776]
  L-homoserine + NAD(+) = L-aspartate 4-semialdehyde + NADH + H(+) [RHEA:15757]
  L-homoserine + NADP(+) = L-aspartate 4-semialdehyde + NADPH + H(+) [RHEA:15761]
Step 2 of 5: aspartate-semialdehyde dehydrogenase (EC 1.2.1.11). Genes: asd (ATK78_2493, A0A4V3D1D7)
  L-aspartate 4-semialdehyde + phosphate + NADP(+) = 4-phospho-L-aspartate + NADPH + H(+) [RHEA:24284]
Step 3 of 5: homoserine dehydrogenase (EC 1.1.1.3). Genes: ATK78_1239 (A0A4R6T2Z6)
  L-homoserine + NADP(+) = L-aspartate 4-semialdehyde + NADPH + H(+) [RHEA:15761]
Step 4 of 5: homoserine kinase (EC 2.7.1.39). Genes: thrB (ATK78_2258, A0A4R6SXC6)
  L-homoserine + ATP = O-phospho-L-homoserine + ADP + H(+) [RHEA:13985]
Step 5 of 5: threonine synthase (EC 4.2.3.1). Genes: ATK78_2259 (A0A4R6SWA7)
  O-phospho-L-homoserine + H2O = L-threonine + phosphate [RHEA:10840]

Pathway: L-threonine biosynthesis (amino-acid biosynthesis) in Pedobacter metabolipauper.
